Organism: Oryza sativa ssp. japonica
Source: MapMan bin assignment (PLAZA 5.0)

Genes assigned to this bin (1):
- LOC4343611 (elongator complex protein 1)

MapMan bin: RNA biosynthesis > RNA polymerase II-dependent transcription > transcription elongation > ELONGATOR transcription elongation complex > component ELP1
Identifier: 15.3.5.2.1
Parent bin: RNA biosynthesis > RNA polymerase II-dependent transcription > transcription elongation > ELONGATOR transcription elongation complex
